# Os03g0819900
Organism: Oryza sativa Japonica Group

Ligands in cell-cell communication lists:
1. Os04g0421900: listed by PlantPhoneDB; from orthologs
2. Q7XMG2: listed by PlantPhoneDB; from orthologs
3. Q8S213: listed by PlantPhoneDB; from orthologs